A KEGG organism pathway
Organism: Mycolicibacterium smegmatis MC2 155 (Prokaryotes > Bacteria > Actinomycetota > Mycolicibacterium)
Derived from the reference map by orthology, which does not show that the pathway is active here.

Interactions and regulation (reference wiring, genes placed by orthology)
iscS/MSMEI_1207 [iscS] activates sseA/cysA2/MSMEI_3156 [TST].
moaD2/MSMEI_4779 [moaD] binds moeB1.
moaD2/MSMEI_4779 [moaD] activates moaE2.
iscS/MSMEI_1207 [iscS] activates moeB1.

Genes
MSMEI_1207: NifS-like class-V aminotransferase, probable cysteine desulfurase [K04487; EC 2.8.1.7]
iscS (MSMEI_2297): Putative aminotransferase/cysteine desulfurase [K04487; EC 2.8.1.7]
sseA (MSMEI_1764): Thiosulfate sulfurtransferase [K01011; EC 2.8.1.1, 2.8.1.2]
MSMEI_3156: Putative thiosulfate sulfurtransferase sseB [K01011; EC 2.8.1.1, 2.8.1.2]
cysA2 (MSMEI_5636): Thiosulfate sulfurtransferase cysA2 (Rhodanese-like protein) [K01011; EC 2.8.1.1, 2.8.1.2]
trmU (MSMEI_2298): tRNA-specific 2-thiouridylase mnmA [K00566; EC 2.8.1.13]
moaE2 (MSMEI_5550): putative molybdenum cofactor biosynthesis protein [K03635; EC 2.8.1.12]
moaA2 (MSMEI_5547): Molybdenum cofactor biosynthesis protein A2 MoaA2 [K03639; EC 4.1.99.22]
MSMEI_4779: 9.5 kDa culture filtrate antigen cfp10A [K03636]
moaD2 (MSMEI_5548): Putative molybdenum cofactor biosynthesis protein D2 (MoaD2) / thiamine S [K03636]
moeB1 (MSMEI_1895): UBA/THIF-type NAD/FAD binding fold protein [K21147; EC 2.7.7.80, 2.7.7.-, 2.8.1.11, 2.8.1.-]
moaC2 (MSMEI_5552): Molybdenum cofactor biosynthesis protein C 2 MoaC2 [K03637; EC 4.6.1.17]
thiS (MSMEI_0776): Thiamine biosynthesis protein ThiS [K03154]
MSMEI_4778: Cysteine synthase B [K21148; EC 2.5.1.113]
MSMEI_4780: Mov34/MPN/PAD-1 [K21140; EC 3.13.1.6]

Name of this pathway: Sulfur relay system - Mycolicibacterium smegmatis MC2 155
KEGG pathway msg04122
Class: Genetic Information Processing > Folding, sorting and degradation
